superpathway of scopolin and esculin biosynthesis

Organism: Prunus avium
Source: SweetcherryCyc enzyme list, placed on PMN pathways by enzyme name (computationally predicted pathway/genome database)

Identifier: PWY-7186
Synonyms: post-harvest physiological deterioration hydroxycoumarin and hydrocycoumarin glucoside biosynthesis; PPD hydroxycoumarin and hydrocycoumarin glucoside biosynthesis
Pathway class: Coumarins Biosynthesis
Sub-pathways: phenylpropanoid biosynthesis, initial reactions

Summary (from the reference record of this pathway):
General Background In cassava, rapid post-harvest physiological deterioration (PPD) causes significant losses for farmers each year. Cassava is an important staple food crop in developing countries and serves as the second highest source of calories in sub-Saharan Africa. Unfortunately, around a quarter of the annual cassava crop can be lost due to PPD in Africa [PMID 21526968]. Therefore, efforts are underway to characterize the biochemical pathways that contribute to PPD. The formation of scopolin,scopoletin, esculin, and esculetin begins in cassava plants shortly after they are cut and there is strong evidence that scopoletin contributes to the deterioration of cassava tubers. Scopoletin (7-hydroxy-6-methoxy coumarin) is a hydroxycoumarin. It is found in a number of plant species including Arabidopsis, cassava, sweet potato, sunflower, cotton and tobacco [PMID 19004461, 18547395]. Scopoletin is thought to be involved in plant defense responses. In tobacco, accumulation of scopoletin was shown to strongly correlate with tobacco mosaic virus-induced localized acquired resistance [PMID 12060240]. Scopoletin appears to have many pharmacological effects as well, such as antidepressant [PMID 20599906], anti-arthritic [PMID 21078410],and anti-gastro-esophageal inflammatory [PMID 21163341]. It may also help to ameliorate insulin resistance [PMID 20886413] treat of hypertriglyceridemia [PMID 17786283]. In addition, it was also shown to have antitermite activity [PMID 20563628]. About This Pathway Despite the importance of this pathway for plant and human health, many details on the reactions and enzymes involved in scopolin and scopoletin biosynythesis remain unclear, and may differ between different species. The first reaction, presumably catalyzed by a phenylalanine ammonia lyase in cassava, is likely found in all species. However, the downstream reactions including hydroxylations, isomerizations, etc., are generally less-well characterized and likely less conserved. For instance, genetic and biochemical evidence in Arabidopsis support the conclusion that in this species scopoletin is derived from feruloyl-CoA, not ferulate [PMID 18547395], as shown in the scopoletin biosynthesis parthway. However, experiments carried out using isotopically labeled substrates did not reveal a CoA dependence for scopolin biosynthesis in cassava as depicted in this pathway [PMID 19004461]. At least three different biosynthetic routes for scopolin have been suggested [PMID 19004461] however, isotopic feeding experiments reveal that the dominant pathway for scopolin biosynthesis proceeds through ferulate. In contrast, esculetin and esculin are primarily made via 2'4'-dihydroxycinnamate. Only a small amount of esculetin is methylated to form scopoletin in Manihot esculenta [PMID 19004461].

Steps:
[phenylpropanoid biosynthesis, initial reactions]
1. L-phenylalanine => trans-cinnamate + ammonium (EC 4.3.1.25, 4.3.1.24; PHENYLALANINE-AMMONIA-LYASE-RXN)
   enzyme: phenylalanine ammonia-lyase, encoded by PAV_SC0000711.1_G010.1.MK, PAV_SC0000084.1_G560.1.MK, PAV_CO4071347.1_G010.1.MK
2. H+ + trans-cinnamate + dioxygen + NADPH => H2O + NADP+ + 4-coumarate (EC 1.14.13.11; TRANS-CINNAMATE-4-MONOOXYGENASE-RXN)
   enzyme: cinnamate 4-hydroxylase, encoded by PAV_SC0001248.1_G320.1.MK, PAV_SC0000206.1_G540.1.MK
3. 4-coumarate => (E)-2,4-dihydroxycinnamate (EC 1; RXN-14167)
   no enzyme is linked to this step in the database
4. (E)-2,4-dihydroxycinnamate => (Z)-2,4-dihydroxycinnamate (EC 5.2; RXN-14166)
   no enzyme is linked to this step in the database
5. (Z)-2,4-dihydroxycinnamate => umbelliferone (RXN-14168)
   no enzyme is linked to this step in the database
6. umbelliferone => esculetin (RXN-14165)
   no enzyme is linked to this step in the database
7. S-adenosyl-L-methionine + esculetin => scopoletin + S-adenosyl-L-homocysteine + H+ (EC 2.1.1; RXN-13473)
   no enzyme is linked to this step in the database
8. H+ + 4-coumarate + NADPH + dioxygen => trans-caffeate + H2O + NADP+ (EC 1.14.14.96; RXN-1103)
   enzyme: 4-coumarte,NADPH:oxygen oxidoreductase (3-hydroxylating), encoded by PAV_SC0000866.1_G120.1.MK
   follows step 2
9. S-adenosyl-L-methionine + trans-caffeate => H+ + ferulate + S-adenosyl-L-homocysteine (EC 2.1.1.68; RXN-1104)
   enzyme: caffeate O-methyltransferase, encoded by PAV_SC0000652.1_G1110.1.BR, PAV_SC0000212.1_G1430.1.MK, PAV_SC0000212.1_G1440.1.MK, PAV_SC0000409.1_G230.1.MK, PAV_SC0000409.1_G320.1.MK
10. ferulate + 2-oxoglutarate + dioxygen => (E)-6'-hydroxyferulate + succinate + CO2 (RXN-14071)
   no enzyme is linked to this step in the database
11. (E)-6'-hydroxyferulate => (Z)-6'-hydroxyferulate (EC 5.2; RXN-14070)
   no enzyme is linked to this step in the database
12. (Z)-6'-hydroxyferulate => scopoletin (RXN-14072)
   no enzyme is linked to this step in the database
13. UDP-α-D-glucose + scopoletin => H+ + scopolin + UDP (EC 2.4.1.128; SCOPOLETIN-GLUCOSYLTRANSFERASE-RXN)
   no enzyme is linked to this step in the database
   follows step 7
14. esculetin + D-glucopyranose <=> esculin + H2O (EC 2.4.1; RXN-13470)
   no enzyme is linked to this step in the database
   follows step 6

Genes (11): PAV_SC0000711.1_G010.1.MK, PAV_SC0000084.1_G560.1.MK, PAV_CO4071347.1_G010.1.MK, PAV_SC0001248.1_G320.1.MK, PAV_SC0000206.1_G540.1.MK, PAV_SC0000866.1_G120.1.MK, PAV_SC0000652.1_G1110.1.BR, PAV_SC0000212.1_G1430.1.MK, PAV_SC0000212.1_G1440.1.MK, PAV_SC0000409.1_G230.1.MK, PAV_SC0000409.1_G320.1.MK
